Organism: Brachypodium distachyon
Source: MapMan bin assignment (PLAZA 5.0)

Genes assigned to this bin (1):
- LOC100844747 (uncharacterized LOC100844747)

MapMan bin: RNA processing > RNA modification > tRNA methylation > tRNA cytidine-methyltransferase (TRM140)
Identifier: 16.5.7.13
Parent bin: RNA processing > RNA modification > tRNA methylation
